Organism: Aegilops tauschii
Source: MapMan bin assignment (PLAZA 5.0)

Genes assigned to this bin (1):
- AET5Gv20160500

MapMan bin: Protein homeostasis > autophagy > nucleation complexes > phosphatidylinositol 3-kinase component VPS34/PI3K
Identifier: 19.3.2.1
Parent bin: Protein homeostasis > autophagy > nucleation complexes
